Organism: Actinidia chinensis
Source: MapMan bin assignment (PLAZA 5.0)

Large subunit delta (1):
Actinidia02661

Large subunit beta (2):
Actinidia13882, Actinidia29230

Medium subunit mu (2):
Actinidia35507, Actinidia16881

Small subunit sigma (1):
Actinidia00526

MapMan bin: Vesicle trafficking > post-Golgi trafficking > clathrin coated vesicle (CCV) machinery > AP-3 cargo adaptor complex
Identifier: 22.3.1.4
Parent bin: Vesicle trafficking > post-Golgi trafficking > clathrin coated vesicle (CCV) machinery
Child terms with annotated genes: Vesicle trafficking > post-Golgi trafficking > clathrin coated vesicle (CCV) machinery > AP-3 cargo adaptor complex > large subunit delta (AP3D) (1); Vesicle trafficking > post-Golgi trafficking > clathrin coated vesicle (CCV) machinery > AP-3 cargo adaptor complex > large subunit beta (AP3B) (2); Vesicle trafficking > post-Golgi trafficking > clathrin coated vesicle (CCV) machinery > AP-3 cargo adaptor complex > medium subunit mu (AP3M) (2); Vesicle trafficking > post-Golgi trafficking > clathrin coated vesicle (CCV) machinery > AP-3 cargo adaptor complex > small subunit sigma (AP3S) (1)
